Regulon: 676724488 targets
Species: Sisymbrium irio
Database: PlantRegMap
Method: promoter scan with the factor's binding motif, no further support

Genes with the motif in their promoter (624):
676695276, 676695324, 676695616, 676696698, 676696740, 676696944, 676697044, 676697082, 676697120, 676697134, 676697512, 676697702, 676697722, 676697748, 676698032, 676698124, 676698254, 676698422, 676698558, 676698680, 676698782, 676699082, 676699190, 676699488, 676699930,
676700224, 676700574, 676700616, 676700788, 676700980, 676701126, 676701294, 676701340, 676701350, 676701492, 676701744, 676701752, 676701854, 676701882, 676702022, 676702080, 676702158, 676702270, 676702294, 676702302, 676702656, 676702662, 676702806, 676702838, 676703038,
676703154, 676703280, 676703398, 676703570, 676703606, 676703730, 676704054, 676704062, 676704078, 676704108, 676704166, 676704168, 676704216, 676704218, 676704238, 676704274, 676704362, 676704440, 676704510, 676704518, 676704612, 676704662, 676705032, 676705310, 676705330,
676705694, 676705914, 676706542, 676706826, 676706844, 676706944, 676707062, 676707132, 676707324, 676707428, 676707504, 676707508, 676707754, 676708132, 676708244, 676708278, 676708332, 676708572, 676708750, 676708764, 676709126, 676709128, 676709162, 676709274, 676709276,
676709458, 676709464, 676709542, 676709748, 676709930, 676710340, 676711076, 676711306, 676711366, 676711866, 676712082, 676712260, 676712286, 676712454, 676712590, 676712642, 676712704, 676712742, 676712806, 676713014, 676713122, 676713160, 676713498, 676713952, 676714294,
676714344, 676714424, 676714578, 676714860, 676714900, 676715272, 676715326, 676715330, 676715346, 676715624, 676715626, 676715630, 676715792, 676715890, 676715948, 676715988, 676716134, 676716330, 676716812, 676716928, 676717346, 676717824, 676718012, 676718380, 676718514,
676718554, 676718662, 676719068, 676719318, 676719324, 676719486, 676719664, 676719700, 676719856, 676720002, 676720120, 676720208, 676720234, 676720344, 676720742, 676721036, 676721756, 676721888, 676721982, 676721986, 676722164, 676722628, 676722718, 676722734, 676722916,
676722976, 676723102, 676723118, 676723206, 676723398, 676723556, 676724108, 676724464, 676724614, 676724720, 676724824, 676724926, 676724942, 676725104, 676725142, 676725426, 676725438, 676725774, 676725998, 676726198, 676726454, 676726678, 676726836, 676726872, 676726874,
676727064, 676727108, 676727258, 676727260, 676727316, 676727318, 676727344, 676727400, 676727630, 676727702, 676727734, 676727980, 676728126, 676728138, 676728558, 676728570, 676728632, 676728726, 676729222, 676729322, 676729338, 676729478, 676729758, 676730008, 676730010,
676730166, 676730658, 676730676, 676730758, 676731172, 676731174, 676731656, 676731794, 676731802, 676731804, 676731856, 676731866, 676731948, 676732106, 676732144, 676732248, 676732326, 676732456, 676732500, 676732588, 676732622, 676732660, 676732872, 676732926, 676732962,
676733014, 676733066, 676733234, 676733500, 676733774, 676733820, 676734052, 676734644, 676734736, 676734884, 676735002, 676735078, 676735244, 676735522, 676735604, 676735670, 676735880, 676736076, 676736128, 676736222, 676736280, 676736688, 676736712, 676736892, 676737000,
676737048, 676737114, 676737228, 676737318, 676737362, 676737380, 676737390, 676737780, 676738002, 676738004, 676738726, 676738990, 676739008, 676739084, 676739480, 676739656, 676739694, 676739960, 676740446, 676740512, 676740544, 676740594, 676740712, 676740714, 676740850,
676741348, 676741766, 676742030, 676742298, 676742324, 676742390, 676742786, 676743020, 676743024, 676743076, 676743418, 676743420, 676743628, 676743908, 676744062, 676744268, 676744276, 676744460, 676744614, 676744908, 676745072, 676745422, 676745746, 676745752, 676745820,
676746000, 676746230, 676746504, 676746548, 676746616, 676746800, 676746864, 676747080, 676747308, 676747310, 676747382, 676747566, 676747606, 676747754, 676747936, 676747950, 676747954, 676748034, 676748052, 676748280, 676748608, 676748650, 676748818, 676748934, 676749130,
676749422, 676749536, 676749600, 676749692, 676750160, 676750338, 676750552, 676750608, 676750800, 676750846, 676750852, 676751196, 676751354, 676751358, 676751364, 676751580, 676751584, 676752286, 676752306, 676752308, 676752372, 676752386, 676752582, 676752596, 676752622,
676752626, 676752802, 676752878, 676752994, 676753056, 676753058, 676753096, 676753104, 676753266, 676753546, 676753558, 676753634, 676753976, 676754004, 676754008, 676754326, 676755710, 676755878, 676755938, 676756170, 676756228, 676756376, 676756536, 676756640, 676756676,
676756734, 676757008, 676757158, 676757554, 676757894, 676758050, 676758074, 676758256, 676759818, 676759820, 676759870, 676759928, 676759934, 676760080, 676760154, 676760384, 676760444, 676760464, 676760608, 676761368, 676761592, 676761666, 676761782, 676761900, 676761912,
676762456, 676762878, 676762922, 676763484, 676764066, 676764388, 676764488, 676764600, 676764784, 676764846, 676764858, 676764928, 676765046, 676765162, 676765190, 676765220, 676765222, 676765662, 676765668, 676765756, 676765854, 676765986, 676766320, 676766334, 676766684,
676766726, 676767046, 676767204, 676767206, 676767302, 676767466, 676767486, 676767560, 676767866, 676767998, 676768256, 676768400, 676768436, 676768508, 676768596, 676768758, 676769132, 676769470, 676769726, 676769962, 676770026, 676770124, 676770162, 676770254, 676770286,
676770556, 676770558, 676770934, 676771156, 676771214, 676771378, 676771380, 676771420, 676771520, 676771682, 676771904, 676771944, 676772040, 676772152, 676772212, 676772226, 676772404, 676772598, 676772882, 676773098, 676773384, 676773674, 676773784, 676773786, 676773878,
676774080, 676774186, 676774206, 676774606, 676775234, 676775264, 676775404, 676775492, 676775644, 676775810, 676776098, 676776190, 676776242, 676776364, 676776496, 676777106, 676777332, 676777434, 676777514, 676777546, 676777572, 676777726, 676777884, 676777956, 676778028,
676778468, 676778546, 676778880, 676779018, 676779304, 676779426, 676779480, 676779602, 676779706, 676779708, 676779988, 676780002, 676780220, 676780376, 676780494, 676780578, 676781048, 676781266, 676782062, 676782222, 676782226, 676782334, 676782430, 676782604, 676782686,
676782798, 676783134, 676783164, 676783584, 676783756, 676783758, 676783864, 676783866, 676784226, 676784490, 676784840, 676784946, 676785836, 676785896, 676786210, 676786242, 676786276, 676786308, 676786310, 676786332, 676786496, 676786766, 676787080, 676787122, 676787180,
676787198, 676787264, 676787320, 676787436, 676787516, 676787586, 676787812, 676788244, 676788304, 676788310, 676788884, 676788954, 676789058, 676789264, 676789302, 676789434, 676789472, 676789976, 676790162, 676790320, 676790322, 676790926, 676791250, 676791314, 676791334,
676791346, 676791352, 676791422, 676791598, 676791618, 676791660, 676792024, 676792248, 676792314, 676792458, 676792538, 676792632, 676793062, 676793088, 676793134, 676793146, 676793226, 676793328, 676793382, 676793804, 676794052, 676794284, 676794378, 676795020
